UDP-N-acetyl-alpha-D-glucosamine biosynthesis in Mesembrinibis cayennensis

Class: Nucleotide-sugar biosynthesis. Proteins placed by automatic annotation (unreviewed entries).

Sub-pathway: N-acetyl-alpha-D-glucosamine 1-phosphate from alpha-D-glucosamine 6-phosphate (route I)
Step 1 of 2: glucosamine-phosphate N-acetyltransferase (EC 2.3.1.4). Genes: Gnpnat1 (MESCAY_R11868, A0A7L0P5T0)
  D-glucosamine 6-phosphate + acetyl-CoA = N-acetyl-D-glucosamine 6-phosphate + CoA + H(+) [RHEA:10292]
Step 2 of 2: phosphoacetylglucosamine mutase (EC 5.4.2.3). Genes: Pgm3 (MESCAY_R06709, A0A7L0PRB9)
  N-acetyl-alpha-D-glucosamine 1-phosphate = N-acetyl-D-glucosamine 6-phosphate [RHEA:23804]

Sub-pathway: alpha-D-glucosamine 6-phosphate from D-fructose 6-phosphate
Step 1 of 1: glutamine--fructose-6-phosphate transaminase (isomerizing) (EC 2.6.1.16). Genes: Gfpt1 (MESCAY_R02718, A0A7L0P4U3), Gfpt2 (MESCAY_R13426, A0A7L0Q4D6)
  D-fructose 6-phosphate + L-glutamine = D-glucosamine 6-phosphate + L-glutamate [RHEA:13237]
